L-proline degradation into L-glutamate in Marinicella litoralis

Class: Amino-acid degradation. Proteins placed by automatic annotation (unreviewed entries).

Sub-pathway: L-glutamate from L-proline
Step 2 of 2: L-glutamate gamma-semialdehyde dehydrogenase (EC 1.2.1.88). Genes: C8D91_2706 (A0A4R6XG68)
  L-glutamate 5-semialdehyde + NAD(+) + H2O = L-glutamate + NADH + 2 H(+) [RHEA:30235]
Step 2 of 2: L-glutamate gamma-semialdehyde dehydrogenase (EC 1.2.1.88); proline dehydrogenase (EC 1.5.5.2). Genes: C8D91_1537 (A0A4R6XT11)
  L-glutamate 5-semialdehyde + NAD(+) + H2O = L-glutamate + NADH + 2 H(+) [RHEA:30235]
  L-proline + a quinone = (S)-1-pyrroline-5-carboxylate + a quinol + H(+) [RHEA:23784]
